UMP biosynthesis via salvage pathway in Agromyces atrinae

Class: Pyrimidine metabolism. Proteins placed by automatic annotation (unreviewed entries).

Sub-pathway: UMP from uracil
Step 1 of 1: uracil phosphoribosyltransferase (EC 2.4.2.9). Genes: upp (ESP50_06860, A0A4Q2M9R0)
  UMP + diphosphate = 5-phospho-alpha-D-ribose 1-diphosphate + uracil [RHEA:13017]
